EMBL GEMs Cohnella thermotolerans DSM 17683: Inorganic Ion Transport and Metabolism
Organism: Cohnella thermotolerans DSM 17683
31 reactions and 19 genes.
The model file names no subsystems; reactions are grouped by the subsystem or pathway that their identifiers have in BiGG, VMH, KEGG or MetaCyc, so a group may be only a fragment of its pathway.

1. Calcium / sodium antiporter (1:1)
   Calcium [cytosol] + Sodium [periplasm] ⇌ Sodium [cytosol] + Calcium [periplasm]

2. Chloride transport out via proton antiport (2:1) (periplasm)
   H+ [cytosol] + 2 Chloride [periplasm] → 2 Chloride [cytosol] + H+ [periplasm]

3. Cobalt (Co+2) ABC transporter (periplasm)
   ATP [cytosol] + Co2+ [cytosol] + H2O [cytosol] → ADP [cytosol] + H+ [cytosol] + Phosphate [cytosol] + Co2+ [periplasm]
   Genes: WP_027094092.1

4. Cobalt (Co+2) transport out via proton antiport (periplasm)
   Co2+ [cytosol] + H+ [periplasm] → H+ [cytosol] + Co2+ [periplasm]
   Genes: WP_051318138.1

5. Cuprous Oxidase (Cu+1), EC 1.16.3
   4 Cu+ + 4 H+ + O2 → 4 Cu2+ + 2 H2O  (periplasm)
   Genes: WP_027093162.1 or WP_027094611.1

6. Copper (Cu+2) ABC transporter (periplasm), EC 3.6.3.4
   ATP [cytosol] + Cu2+ [cytosol] + H2O [cytosol] → ADP [cytosol] + H+ [cytosol] + Phosphate [cytosol] + Cu2+ [periplasm]
   Genes: WP_027094092.1

7. FMNH2-dependent monooxygenase, EC 1.14.14.5
   Reduced FMN + Isethionic acid + O2 → FMN + Glycolaldehyde + H+ + H2O + Sulfite  (cytosol)
   Genes: WP_027093174.1

8. FMNH2-dependent monooxygenase (methanesulfonate), EC 1.14.14.5
   Reduced FMN + Methanesulfonate + O2 → Formaldehyde + FMN + H+ + H2O + Sulfite  (cytosol)
   Genes: WP_027093174.1

9. FMNH2-dependent monooxygenase (ethanesulfonate)
   Ethanesulfonate + Reduced FMN + O2 → Acetaldehyde + FMN + H+ + H2O + Sulfite  (cytosol)
   Genes: WP_027093174.1

10. FMNH2-dependent monooxygenase (butanesulfonate), EC 1.14.14.5
   Butanesulfonate + Reduced FMN + O2 → Butanal + FMN + H+ + H2O + Sulfite  (cytosol)
   Genes: WP_027093174.1

11. FMNH2-dependent monooxygenase (sulfoacetate)
   Reduced FMN + O2 + Sulfoacetate → FMN + Glyoxylate + H+ + H2O + Sulfite  (cytosol)
   Genes: WP_027093174.1

12. Iron (II) transport via ABC system (periplasm)
   ATP [cytosol] + H2O [cytosol] + Fe2+ [periplasm] → ADP [cytosol] + Fe2+ [cytosol] + H+ [cytosol] + Phosphate [cytosol]
   Genes: WP_027092690.1 or WP_027093204.1

13. Ferroxidase, EC 1.16.3.1
   4 Fe2+ + 4 H+ + O2 → 4 Fe3+ + 2 H2O  (periplasm)
   Genes: WP_027093162.1 or WP_027094611.1

14. Mercury (Hg+2) ABC transporter (periplasm)
   ATP [cytosol] + H2O [cytosol] + Hg2+ [cytosol] → ADP [cytosol] + H+ [cytosol] + Phosphate [cytosol] + Hg2+ [periplasm]
   Genes: WP_027094092.1

15. Potassium transport out via proton antiport (periplasm)
   Potassium [cytosol] + H+ [periplasm] → H+ [cytosol] + Potassium [periplasm]
   Genes: WP_035154553.1

16. Magnesium (Mg+2) ABC transporter (ubtake, periplasm), EC 3.6.3.2
   ATP [cytosol] + H2O [cytosol] + Magnesium [periplasm] → ADP [cytosol] + H+ [cytosol] + Magnesium [cytosol] + Phosphate [cytosol]
   Genes: WP_027094526.1

17. Manganese (Mn+2) transport out via proton antiport (periplasm)
   Mn2+ [cytosol] + H+ [periplasm] → H+ [cytosol] + Mn2+ [periplasm]
   Genes: WP_051318138.1

18. Molybdate transport via ABC system (periplasm), EC 3.6.3.29
   ATP [cytosol] + H2O [cytosol] + Molybdate [periplasm] → ADP [cytosol] + H+ [cytosol] + Molybdate [cytosol] + Phosphate [cytosol]
   Genes: WP_027092360.1 and WP_027092361.1 and WP_027092362.1 and WP_027092858.1

19. Sodium transport out via proton antiport (cytoplasm to periplasm)
   Sodium [cytosol] + H+ [periplasm] → H+ [cytosol] + Sodium [periplasm]
   Genes: WP_027092369.1 or WP_035154553.1

20. Ammonia reversible transport (periplasm)
   Ammonium [periplasm] ⇌ Ammonium [cytosol]
   Genes: none (spontaneous)

21. Nickle (Ni+2) ABC transporter (periplasm), EC 3.6.3.24
   ATP [cytosol] + H2O [cytosol] + Nickel [cytosol] → ADP [cytosol] + H+ [cytosol] + Phosphate [cytosol] + Nickel [periplasm]
   Genes: WP_027094092.1

22. Nickle (Ni+2) transport out via proton antiport (periplasm)
   Nickel [cytosol] + H+ [periplasm] → H+ [cytosol] + Nickel [periplasm]
   Genes: WP_051318138.1

23. Nitrite transport in via proton symport, reversible (periplasm)
   H+ [periplasm] + Nitrite [periplasm] ⇌ H+ [cytosol] + Nitrite [cytosol]
   Genes: WP_027092460.1

24. O2 transport via diffusion (periplasm)
   O2 [periplasm] ⇌ O2 [cytosol]
   Genes: none (spontaneous)

25. Sulfate transport via ABC system (periplasm), EC 3.6.3.25
   ATP [cytosol] + H2O [cytosol] + Sulfate [periplasm] → ADP [cytosol] + H+ [cytosol] + Phosphate [cytosol] + Sulfate [cytosol]
   Genes: (WP_027092360.1 and WP_027092361.1 and WP_027092362.1 and WP_027092858.1) or (WP_027092360.1 and WP_027092856.1 and WP_027092857.1 and WP_084423208.1) or (WP_027092856.1 and WP_027092857.1 and WP_027092858.1 and WP_027092859.1)

26. Thiosulfate transport via ABC system (periplasm), EC 3.6.3.25
   ATP [cytosol] + H2O [cytosol] + Thiosulfate [periplasm] → ADP [cytosol] + H+ [cytosol] + Phosphate [cytosol] + Thiosulfate [cytosol]
   Genes: (WP_027092360.1 and WP_027092361.1 and WP_027092362.1 and WP_027092858.1) or (WP_027092360.1 and WP_027092856.1 and WP_027092857.1 and WP_084423208.1)

27. Zinc (Zn+2) ABC transporter, efflux (periplasm), EC 3.6.3.5
   ATP [cytosol] + H2O [cytosol] + Zinc [cytosol] → ADP [cytosol] + H+ [cytosol] + Phosphate [cytosol] + Zinc [periplasm]
   Genes: WP_027094092.1

28. Zinc (Zn+2) transport out via proton antiport (periplasm)
   Zinc [cytosol] + H+ [periplasm] → H+ [cytosol] + Zinc [periplasm]
   Genes: WP_051318138.1

29. Cadmium (Cd+2) ABC transporter (periplasm), EC 3.6.3.46
   ATP [cytosol] + Cadmium [cytosol] + H2O [cytosol] → ADP [cytosol] + H+ [cytosol] + Phosphate [cytosol] + Cadmium [periplasm]
   Genes: WP_027094092.1

30. Cadmium (+2) transport in via permease (no H+)
   Cadmium [periplasm] → Cadmium [cytosol]

31. Cadmium (Cd+2) transport out via proton antiport (periplasm)
   Cadmium [cytosol] + H+ [periplasm] → H+ [cytosol] + Cadmium [periplasm]
   Genes: WP_051318138.1